One subsystem of EMBL GEMs Hydrobacter penzbergensis DSM 25353, a genome-scale metabolic model of Hydrobacter penzbergensis DSM 25353: 112 reactions and 37 genes.
The model file names no subsystems; reactions are grouped by the subsystem or pathway that their identifiers have in BiGG, VMH, KEGG or MetaCyc, so a group may be only a fragment of its pathway.

1. 3-oxoacyl-[acyl-carrier-protein] reductase (n-C4:0), EC 1.1.1.100
   Acetoacetyl-ACP + H+ + Nicotinamide adenine dinucleotide phosphate - reduced <=> (3R)-3-Hydroxyacyl-[acyl-carrier protein] + Nicotinamide adenine dinucleotide phosphate  (cytosol)
   Genes: WP_092722340.1 or WP_092724187.1 or WP_092726260.1

2. 3-hydroxyacyl-[acyl-carrier-protein] dehydratase (n-C4:0), EC 4.2.1.58
   (3R)-3-Hydroxyacyl-[acyl-carrier protein] => But-2-enoyl-[acyl-carrier protein] + H2O  (cytosol)

3. Enoyl-[acyl-carrier-protein] reductase (NADH) (n-C4:0), EC 2.3.1.-
   But-2-enoyl-[acyl-carrier protein] + H+ + Nicotinamide adenine dinucleotide - reduced => Butyryl-ACP (n-C4:0ACP) + Nicotinamide adenine dinucleotide  (cytosol)
   Genes: WP_092722130.1 or WP_092723542.1

4. 3-oxoacyl-[acyl-carrier-protein] synthase (n-C6:0), EC 2.3.1.86
   Butyryl-ACP (n-C4:0ACP) + H+ + Malonyl-[acyl-carrier protein] => 3-Oxohexanoyl-[acyl-carrier protein] + Acyl carrier protein + CO2  (cytosol)
   Genes: WP_092722102.1 or WP_092722255.1

5. 3-oxoacyl-[acyl-carrier-protein] reductase (n-C6:0), EC 2.3.1.86
   3-Oxohexanoyl-[acyl-carrier protein] + H+ + Nicotinamide adenine dinucleotide phosphate - reduced <=> (R)-3-Hydroxyhexanoyl-[acyl-carrier protein] + Nicotinamide adenine dinucleotide phosphate  (cytosol)
   Genes: WP_092722340.1 or WP_092724187.1 or WP_092726260.1

6. 3-hydroxyacyl-[acyl-carrier-protein] dehydratase (n-C6:0), EC 4.2.1.59
   (R)-3-Hydroxyhexanoyl-[acyl-carrier protein] => H2O + Trans-Hex-2-enoyl-[acyl-carrier protein]  (cytosol)

7. Enoyl-[acyl-carrier-protein] reductase (NADH) (n-C6:0), EC 2.3.1.-
   H+ + Nicotinamide adenine dinucleotide - reduced + Trans-Hex-2-enoyl-[acyl-carrier protein] => Hexanoyl-ACP (n-C6:0ACP) + Nicotinamide adenine dinucleotide  (cytosol)
   Genes: WP_092722130.1 or WP_092723542.1

8. 3-oxoacyl-[acyl-carrier-protein] synthase (n-C8:0), EC 2.3.1.86
   H+ + Hexanoyl-ACP (n-C6:0ACP) + Malonyl-[acyl-carrier protein] => 3-Oxooctanoyl-[acyl-carrier protein] + Acyl carrier protein + CO2  (cytosol)
   Genes: WP_092722102.1 or WP_092722255.1

9. 3-oxoacyl-[acyl-carrier-protein] reductase (n-C8:0), EC 2.3.1.86
   3-Oxooctanoyl-[acyl-carrier protein] + H+ + Nicotinamide adenine dinucleotide phosphate - reduced <=> (R)-3-Hydroxyoctanoyl-[acyl-carrier protein] + Nicotinamide adenine dinucleotide phosphate  (cytosol)
   Genes: WP_092722340.1 or WP_092724187.1 or WP_092726260.1

10. 3-hydroxyacyl-[acyl-carrier-protein] dehydratase (n-C8:0), EC 4.2.1.59
   (R)-3-Hydroxyoctanoyl-[acyl-carrier protein] => H2O + Trans-Oct-2-enoyl-[acyl-carrier protein]  (cytosol)

11. Enoyl-[acyl-carrier-protein] reductase (NADH) (n-C8:0), EC 2.3.1.-
   H+ + Nicotinamide adenine dinucleotide - reduced + Trans-Oct-2-enoyl-[acyl-carrier protein] => Nicotinamide adenine dinucleotide + Octanoyl-ACP (n-C8:0ACP)  (cytosol)
   Genes: WP_092722130.1 or WP_092723542.1

12. 3-oxoacyl-[acyl-carrier-protein] synthase (n-C10:0), EC 2.3.1.86
   H+ + Malonyl-[acyl-carrier protein] + Octanoyl-ACP (n-C8:0ACP) => 3-Oxodecanoyl-[acyl-carrier protein] + Acyl carrier protein + CO2  (cytosol)
   Genes: WP_092722102.1 or WP_092722255.1

13. 3-oxoacyl-[acyl-carrier-protein] reductase (n-C10:0), EC 2.3.1.86
   3-Oxodecanoyl-[acyl-carrier protein] + H+ + Nicotinamide adenine dinucleotide phosphate - reduced <=> (R)-3-Hydroxydecanoyl-[acyl-carrier protein] + Nicotinamide adenine dinucleotide phosphate  (cytosol)
   Genes: WP_092722340.1 or WP_092724187.1 or WP_092726260.1

14. 3-hydroxyacyl-[acyl-carrier-protein] dehydratase (n-C10:0), EC 4.2.1.59
   (R)-3-Hydroxydecanoyl-[acyl-carrier protein] => H2O + Trans-Dec-2-enoyl-[acyl-carrier protein]  (cytosol)

15. Enoyl-[acyl-carrier-protein] reductase (NADH) (n-C10:0), EC 2.3.1.-
   H+ + Nicotinamide adenine dinucleotide - reduced + Trans-Dec-2-enoyl-[acyl-carrier protein] => Decanoyl-ACP (n-C10:0ACP) + Nicotinamide adenine dinucleotide  (cytosol)
   Genes: WP_092722130.1 or WP_092723542.1

16. 3-oxoacyl-[acyl-carrier-protein] synthase (n-C12:0), EC 2.3.1.86
   Decanoyl-ACP (n-C10:0ACP) + H+ + Malonyl-[acyl-carrier protein] => 3-Oxododecanoyl-[acyl-carrier protein] + Acyl carrier protein + CO2  (cytosol)
   Genes: WP_092722102.1 or WP_092722255.1

17. 3-oxoacyl-[acyl-carrier-protein] reductase (n-C12:0), EC 2.3.1.86
   3-Oxododecanoyl-[acyl-carrier protein] + H+ + Nicotinamide adenine dinucleotide phosphate - reduced <=> (R)-3-Hydroxydodecanoyl-[acyl-carrier protein] + Nicotinamide adenine dinucleotide phosphate  (cytosol)
   Genes: WP_092722340.1 or WP_092724187.1 or WP_092726260.1

18. 3-hydroxyacyl-[acyl-carrier-protein] dehydratase (n-C12:0), EC 4.2.1.59
   (R)-3-Hydroxydodecanoyl-[acyl-carrier protein] => H2O + Trans-Dodec-2-enoyl-[acyl-carrier protein]  (cytosol)

19. Enoyl-[acyl-carrier-protein] reductase (NADH) (n-C12:0), EC 2.3.1.-
   H+ + Nicotinamide adenine dinucleotide - reduced + Trans-Dodec-2-enoyl-[acyl-carrier protein] => Dodecanoyl-ACP (n-C12:0ACP) + Nicotinamide adenine dinucleotide  (cytosol)
   Genes: WP_092722130.1 or WP_092723542.1

20. 3-oxoacyl-[acyl-carrier-protein] synthase (n-C14:0), EC 2.3.1.86
   Dodecanoyl-ACP (n-C12:0ACP) + H+ + Malonyl-[acyl-carrier protein] => 3-Oxotetradecanoyl-[acyl-carrier protein] + Acyl carrier protein + CO2  (cytosol)
   Genes: WP_092722102.1 or WP_092722255.1

21. 3-oxoacyl-[acyl-carrier-protein] reductase (n-C14:0), EC 2.3.1.86
   3-Oxotetradecanoyl-[acyl-carrier protein] + H+ + Nicotinamide adenine dinucleotide phosphate - reduced <=> (R)-3-Hydroxytetradecanoyl-[acyl-carrier protein] + Nicotinamide adenine dinucleotide phosphate  (cytosol)
   Genes: WP_092722340.1 or WP_092724187.1 or WP_092726260.1

22. 3-hydroxyacyl-[acyl-carrier-protein] dehydratase (n-C14:0), EC 4.2.1.59
   (R)-3-Hydroxytetradecanoyl-[acyl-carrier protein] => H2O + Trans-Tetradec-2-enoyl-[acyl-carrier protein]  (cytosol)

23. Enoyl-[acyl-carrier-protein] reductase (NADH) (n-C14:0), EC 2.3.1.-
   H+ + Nicotinamide adenine dinucleotide - reduced + Trans-Tetradec-2-enoyl-[acyl-carrier protein] => Myristoyl-ACP (n-C14:0ACP) + Nicotinamide adenine dinucleotide  (cytosol)
   Genes: WP_092722130.1 or WP_092723542.1

24. 3-oxoacyl-[acyl-carrier-protein] synthase (n-C16:0), EC 2.3.1.86
   H+ + Malonyl-[acyl-carrier protein] + Myristoyl-ACP (n-C14:0ACP) => 3-Oxohexadecanoyl-[acyl-carrier protein] + Acyl carrier protein + CO2  (cytosol)
   Genes: WP_092722102.1 or WP_092722255.1

25. 3-oxoacyl-[acyl-carrier-protein] reductase (n-C16:0), EC 2.3.1.86
   3-Oxohexadecanoyl-[acyl-carrier protein] + H+ + Nicotinamide adenine dinucleotide phosphate - reduced <=> R-3-hydroxypalmitoyl-[acyl-carrier protein] + Nicotinamide adenine dinucleotide phosphate  (cytosol)
   Genes: WP_092722340.1 or WP_092724187.1 or WP_092726260.1

26. 3-hydroxyacyl-[acyl-carrier-protein] dehydratase (n-C16:0), EC 4.2.1.59
   R-3-hydroxypalmitoyl-[acyl-carrier protein] => H2O + Trans-Hexadec-2-enoyl-[acyl-carrier protein]  (cytosol)

27. Enoyl-[acyl-carrier-protein] reductase (NADH) (n-C16:0), EC 1.3.1.9
   H+ + Nicotinamide adenine dinucleotide - reduced + Trans-Hexadec-2-enoyl-[acyl-carrier protein] => Nicotinamide adenine dinucleotide + Palmitoyl-ACP (n-C16:0ACP)  (cytosol)
   Genes: WP_092722130.1 or WP_092723542.1

28. 3-oxoacyl-[acyl-carrier-protein] synthase (n-C18:0), EC 2.3.1.41
   H+ + Malonyl-[acyl-carrier protein] + Palmitoyl-ACP (n-C16:0ACP) => 3-Oxooctadecanoyl-[acyl-carrier protein] + Acyl carrier protein + CO2  (cytosol)
   Genes: WP_092722102.1 or WP_092722255.1

29. 3-oxoacyl-[acyl-carrier-protein] reductase (n-C18:0), EC 1.1.1.100
   3-Oxooctadecanoyl-[acyl-carrier protein] + H+ + Nicotinamide adenine dinucleotide phosphate - reduced <=> (R)-3-Hydroxyoctadecanoyl-[acyl-carrier protein] + Nicotinamide adenine dinucleotide phosphate  (cytosol)
   Genes: WP_092722340.1 or WP_092724187.1 or WP_092726260.1

30. 3-hydroxyacyl-[acyl-carrier-protein] dehydratase (n-C18:0), EC 4.2.1.61
   (R)-3-Hydroxyoctadecanoyl-[acyl-carrier protein] => H2O + Trans-octadec-2-enoyl-[acyl-carrier protein]  (cytosol)

31. Enoyl-[acyl-carrier-protein] reductase (NADH) (n-C18:0), EC 1.3.1.9
   H+ + Nicotinamide adenine dinucleotide - reduced + Trans-octadec-2-enoyl-[acyl-carrier protein] => Nicotinamide adenine dinucleotide + Octadecanoyl-ACP (n-C18:0ACP)  (cytosol)
   Genes: WP_092722130.1 or WP_092723542.1

32. Enoyl-[acyl-carrier-protein] reductase (NADPH) (n-C18:0), EC 1.3.1.10
   H+ + Nicotinamide adenine dinucleotide phosphate - reduced + Trans-octadec-2-enoyl-[acyl-carrier protein] => Nicotinamide adenine dinucleotide phosphate + Octadecanoyl-ACP (n-C18:0ACP)  (cytosol)
   Genes: WP_092723542.1

33. Acyl-[acyl-carrier-protein] synthetase  (n-C16:1)
   Acyl carrier protein + ATP + Hexadecenoate (n-C16:1) => AMP + Cis-hexadec-9-enoyl-[acyl-carrier protein] (n-C16:1) + Diphosphate  (cytosol)

34. 3-oxoacyl-[acyl-carrier-protein] synthase (n-C18:1), EC 2.3.1.179
   H+ + Cis-hexadec-9-enoyl-[acyl-carrier protein] (n-C16:1) + Malonyl-[acyl-carrier protein] => 3-oxo-cis-vacc-11-enoyl-[acyl-carrier protein] + Acyl carrier protein + CO2  (cytosol)
   Genes: WP_092722102.1 or WP_092722255.1

35. 3-oxoacyl-[acyl-carrier-protein] reductase (n-C18:1), EC 1.1.1.100
   3-oxo-cis-vacc-11-enoyl-[acyl-carrier protein] + H+ + Nicotinamide adenine dinucleotide phosphate - reduced => (R)-3-hydroxy-cis-vacc-11-enoyl-[acyl-carrier protein] + Nicotinamide adenine dinucleotide phosphate  (cytosol)
   Genes: WP_092722340.1 or WP_092724187.1 or WP_092726260.1

36. 3-hydroxyacyl-[acyl-carrier-protein] dehydratase (n-C18:1), EC 4.2.1.61
   (R)-3-hydroxy-cis-vacc-11-enoyl-[acyl-carrier protein] => H2O + Trans-3-cis-11-vacceoyl-[acyl-carrier protein]  (cytosol)

37. Enoyl-[acyl-carrier-protein] reductase (NADH) (n-C18:1), EC 1.3.1.9
   H+ + Nicotinamide adenine dinucleotide - reduced + Trans-3-cis-11-vacceoyl-[acyl-carrier protein] => Nicotinamide adenine dinucleotide + Cis-octadec-11-enoyl-[acyl-carrier protein] (n-C18:1)  (cytosol)
   Genes: WP_092722130.1 or WP_092723542.1

38. Enoyl-[acyl-carrier-protein] reductase (NADPH) (n-C18:1), EC 1.3.1.10
   H+ + Nicotinamide adenine dinucleotide phosphate - reduced + Trans-3-cis-11-vacceoyl-[acyl-carrier protein] => Nicotinamide adenine dinucleotide phosphate + Cis-octadec-11-enoyl-[acyl-carrier protein] (n-C18:1)  (cytosol)
   Genes: WP_092723542.1

39. Acyl-[acyl-carrier-protein] synthetase  (n-C12:0), EC 6.2.1.
   Acyl carrier protein + ATP + Dodecanoate (n-C12:0) => AMP + Dodecanoyl-ACP (n-C12:0ACP) + Diphosphate  (cytosol)

40. Fatty-acyl-ACP hydrolase, EC 3.1.2.21
   Dodecanoyl-ACP (n-C12:0ACP) + H2O => Acyl carrier protein + Dodecanoate (n-C12:0) + H+  (cytosol)
   Genes: WP_092726241.1

41. Acyl-[acyl-carrier-protein] synthetase  (n-C10:0), EC 6.2.1.20
   Acyl carrier protein + ATP + Decanoate (n-C10:0) => AMP + Decanoyl-ACP (n-C10:0ACP) + Diphosphate  (cytosol)

42. Fatty-acyl-ACP hydrolase, EC 3.1.2.21
   Decanoyl-ACP (n-C10:0ACP) + H2O => Acyl carrier protein + Decanoate (n-C10:0) + H+  (cytosol)
   Genes: WP_092726241.1

43. Fatty-acyl-ACP hydrolase, EC 3.1.2.14
   H2O + Cis-hexadec-9-enoyl-[acyl-carrier protein] (n-C16:1) => Acyl carrier protein + H+ + Hexadecenoate (n-C16:1)  (cytosol)
   Genes: WP_092726241.1

44. Fatty-acyl-ACP hydrolase, EC 3.1.2.14
   H2O + Palmitoyl-ACP (n-C16:0ACP) => Acyl carrier protein + H+ + Hexadecanoate (n-C16:0)  (cytosol)
   Genes: WP_092726241.1

45. Enoyl-[acyl-carrier-protein] reductase (NADPH) (n-C16:0), EC 1.3.1.10
   H+ + Nicotinamide adenine dinucleotide phosphate - reduced + Trans-Hexadec-2-enoyl-[acyl-carrier protein] => Nicotinamide adenine dinucleotide phosphate + Palmitoyl-ACP (n-C16:0ACP)  (cytosol)
   Genes: WP_092723542.1

46. Fatty-acyl-ACP hydrolase, EC 3.1.2.14
   H2O + Myristoyl-ACP (n-C14:0ACP) => Acyl carrier protein + H+ + Tetradecanoate (n-C14:0)  (cytosol)
   Genes: WP_092726241.1

47. Enoyl-[acyl-carrier-protein] reductase (NADPH) (n-C14:0), EC 2.3.1.86
   H+ + Nicotinamide adenine dinucleotide phosphate - reduced + Trans-Tetradec-2-enoyl-[acyl-carrier protein] => Myristoyl-ACP (n-C14:0ACP) + Nicotinamide adenine dinucleotide phosphate  (cytosol)
   Genes: WP_092723542.1

48. Enoyl-[acyl-carrier-protein] reductase (NADPH) (n-C12:0), EC 2.3.1.86
   H+ + Nicotinamide adenine dinucleotide phosphate - reduced + Trans-Dodec-2-enoyl-[acyl-carrier protein] => Dodecanoyl-ACP (n-C12:0ACP) + Nicotinamide adenine dinucleotide phosphate  (cytosol)
   Genes: WP_092723542.1

49. Enoyl-[acyl-carrier-protein] reductase (NADPH) (n-C10:0), EC 2.3.1.86
   H+ + Nicotinamide adenine dinucleotide phosphate - reduced + Trans-Dec-2-enoyl-[acyl-carrier protein] => Decanoyl-ACP (n-C10:0ACP) + Nicotinamide adenine dinucleotide phosphate  (cytosol)
   Genes: WP_092723542.1

50. Trans-2-decenoyl-ACP isomerase
   Trans-Dec-2-enoyl-[acyl-carrier protein] <=> Cis-dec-3-enoyl-[acyl-carrier protein] (n-C10:1)  (cytosol)

51. 3-oxoacyl-[acyl-carrier-protein] synthase (n-C12:1), EC 2.3.1.41
   Cis-dec-3-enoyl-[acyl-carrier protein] (n-C10:1) + H+ + Malonyl-[acyl-carrier protein] => 3-oxo-cis-dodec-5-enoyl-[acyl-carrier protein] + Acyl carrier protein + CO2  (cytosol)
   Genes: WP_092722102.1 or WP_092722255.1

52. 3-oxoacyl-[acyl-carrier-protein] reductase (n-C12:1), EC 1.1.1.100
   3-oxo-cis-dodec-5-enoyl-[acyl-carrier protein] + H+ + Nicotinamide adenine dinucleotide phosphate - reduced => (R)-3-hydroxy-cis-dodec-5-enoyl-[acyl-carrier protein] + Nicotinamide adenine dinucleotide phosphate  (cytosol)
   Genes: WP_092722340.1 or WP_092724187.1 or WP_092726260.1

53. 3-hydroxyacyl-[acyl-carrier-protein] dehydratase (n-C12:1), EC 4.2.1.61
   (R)-3-hydroxy-cis-dodec-5-enoyl-[acyl-carrier protein] => H2O + Trans-3-cis-5-dodecenoyl-[acyl-carrier protein]  (cytosol)

54. Enoyl-[acyl-carrier-protein] reductase (NADH) (n-C12:1), EC 1.3.1.9
   H+ + Nicotinamide adenine dinucleotide - reduced + Trans-3-cis-5-dodecenoyl-[acyl-carrier protein] => Cis-dodec-5-enoyl-[acyl-carrier protein] (n-C12:1) + Nicotinamide adenine dinucleotide  (cytosol)
   Genes: WP_092722130.1 or WP_092723542.1

55. 3-oxoacyl-[acyl-carrier-protein] synthase (n-C14:1), EC 2.3.1.41
   Cis-dodec-5-enoyl-[acyl-carrier protein] (n-C12:1) + H+ + Malonyl-[acyl-carrier protein] => 3-oxo-cis-myristol-7-eoyl-[acyl-carrier protein] + Acyl carrier protein + CO2  (cytosol)
   Genes: WP_092722102.1 or WP_092722255.1

56. 3-oxoacyl-[acyl-carrier-protein] reductase (n-C14:1), EC 1.1.1.100
   3-oxo-cis-myristol-7-eoyl-[acyl-carrier protein] + H+ + Nicotinamide adenine dinucleotide phosphate - reduced => (R)-3-hydroxy-cis-myristol-7-eoyl-[acyl-carrier protein] + Nicotinamide adenine dinucleotide phosphate  (cytosol)
   Genes: WP_092722340.1 or WP_092724187.1 or WP_092726260.1

57. 3-hydroxyacyl-[acyl-carrier-protein] dehydratase (n-C14:1), EC 4.2.1.61
   (R)-3-hydroxy-cis-myristol-7-eoyl-[acyl-carrier protein] => H2O + Trans-3-cis-7-myristoleoyl-[acyl-carrier protein]  (cytosol)

58. Enoyl-[acyl-carrier-protein] reductase (NADH) (n-C14:1), EC 1.3.1.9
   H+ + Nicotinamide adenine dinucleotide - reduced + Trans-3-cis-7-myristoleoyl-[acyl-carrier protein] => Nicotinamide adenine dinucleotide + Cis-tetradec-7-enoyl-[acyl-carrier protein] (n-C14:1)  (cytosol)
   Genes: WP_092722130.1 or WP_092723542.1

59. 3-oxoacyl-[acyl-carrier-protein] synthase (n-C16:1), EC 2.3.1.41
   H+ + Malonyl-[acyl-carrier protein] + Cis-tetradec-7-enoyl-[acyl-carrier protein] (n-C14:1) => 3-oxo-cis-palm-9-eoyl-[acyl-carrier protein] + Acyl carrier protein + CO2  (cytosol)
   Genes: WP_092722102.1 or WP_092722255.1

60. 3-oxoacyl-[acyl-carrier-protein] reductase (n-C16:1), EC 1.1.1.100
   3-oxo-cis-palm-9-eoyl-[acyl-carrier protein] + H+ + Nicotinamide adenine dinucleotide phosphate - reduced => (R)-3-hydroxy-cis-palm-9-eoyl-[acyl-carrier protein] + Nicotinamide adenine dinucleotide phosphate  (cytosol)
   Genes: WP_092722340.1 or WP_092724187.1 or WP_092726260.1

61. 3-hydroxyacyl-[acyl-carrier-protein] dehydratase (n-C16:1), EC 4.2.1.61
   (R)-3-hydroxy-cis-palm-9-eoyl-[acyl-carrier protein] => H2O + Trans-3-cis-9-palmitoleoyl-[acyl-carrier protein]  (cytosol)

62. Enoyl-[acyl-carrier-protein] reductase (NADH) (n-C16:1), EC 1.3.1.9
   H+ + Nicotinamide adenine dinucleotide - reduced + Trans-3-cis-9-palmitoleoyl-[acyl-carrier protein] => Cis-hexadec-9-enoyl-[acyl-carrier protein] (n-C16:1) + Nicotinamide adenine dinucleotide  (cytosol)
   Genes: WP_092722130.1 or WP_092723542.1

63. Enoyl-[acyl-carrier-protein] reductase (NADPH) (n-C16:1), EC 1.3.1.10
   H+ + Nicotinamide adenine dinucleotide phosphate - reduced + Trans-3-cis-9-palmitoleoyl-[acyl-carrier protein] => Cis-hexadec-9-enoyl-[acyl-carrier protein] (n-C16:1) + Nicotinamide adenine dinucleotide phosphate  (cytosol)
   Genes: WP_092723542.1

64. Enoyl-[acyl-carrier-protein] reductase (NADPH) (n-C14:1), EC 1.3.1.10
   H+ + Nicotinamide adenine dinucleotide phosphate - reduced + Trans-3-cis-7-myristoleoyl-[acyl-carrier protein] => Nicotinamide adenine dinucleotide phosphate + Cis-tetradec-7-enoyl-[acyl-carrier protein] (n-C14:1)  (cytosol)
   Genes: WP_092723542.1

65. Enoyl-[acyl-carrier-protein] reductase (NADPH) (n-C12:1), EC 1.3.1.10
   H+ + Nicotinamide adenine dinucleotide phosphate - reduced + Trans-3-cis-5-dodecenoyl-[acyl-carrier protein] => Cis-dodec-5-enoyl-[acyl-carrier protein] (n-C12:1) + Nicotinamide adenine dinucleotide phosphate  (cytosol)
   Genes: WP_092723542.1

66. Fatty-acyl-ACP hydrolase, EC 3.1.2.21
   H2O + Octanoyl-ACP (n-C8:0ACP) => Acyl carrier protein + H+ + Octanoate (n-C8:0)  (cytosol)
   Genes: WP_092726241.1

67. Enoyl-[acyl-carrier-protein] reductase (NADPH) (n-C8:0), EC 2.3.1.86
   H+ + Nicotinamide adenine dinucleotide phosphate - reduced + Trans-Oct-2-enoyl-[acyl-carrier protein] => Nicotinamide adenine dinucleotide phosphate + Octanoyl-ACP (n-C8:0ACP)  (cytosol)
   Genes: WP_092723542.1

68. Enoyl-[acyl-carrier-protein] reductase (NADPH) (n-C6:0), EC 2.3.1.86
   H+ + Nicotinamide adenine dinucleotide phosphate - reduced + Trans-Hex-2-enoyl-[acyl-carrier protein] => Hexanoyl-ACP (n-C6:0ACP) + Nicotinamide adenine dinucleotide phosphate  (cytosol)
   Genes: WP_092723542.1

69. Enoyl-[acyl-carrier-protein] reductase (NADPH) (n-C4:0), EC 2.3.1.86
   But-2-enoyl-[acyl-carrier protein] + H+ + Nicotinamide adenine dinucleotide phosphate - reduced => Butyryl-ACP (n-C4:0ACP) + Nicotinamide adenine dinucleotide phosphate  (cytosol)
   Genes: WP_092723542.1

70. D-alanine-D-alanine ligase (reversible), EC 6.3.2.4
   2 D-Alanine + ATP <=> ADP + D-Alanyl-D-alanine + H+ + Phosphate  (cytosol)
   Genes: WP_092721419.1 or WP_092724255.1

71. UDP-N-acetylmuramoyl-L-alanyl-D-glutamyl-meso-2,6-diaminopimeloyl-D-alanyl-D-alanine synthetase, EC 6.3.2.10
   D-Alanyl-D-alanine + ATP + UDP-N-acetylmuramoyl-L-alanyl-D-gamma-glutamyl-meso-2,6-diaminopimelate => ADP + H+ + Phosphate + UDP-N-acetylmuramoyl-L-alanyl-D-glutamyl-meso-2,6-diaminopimeloyl-D-alanyl-D-alanine  (cytosol)
   Genes: WP_092723646.1

72. Phospho-N-acetylmuramoyl-pentapeptide-transferase (meso-2,6-diaminopimelate), EC 2.7.8.13
   Undecaprenyl phosphate + UDP-N-acetylmuramoyl-L-alanyl-D-glutamyl-meso-2,6-diaminopimeloyl-D-alanyl-D-alanine => Undecaprenyl-diphospho-N-acetylmuramoyl-L-alanyl-D-glutamyl-meso-2,6-diaminopimeloyl-D-alanyl-D-alanine + UMP  (cytosol)
   Genes: WP_092723554.1

73. UDP-N-acetylglucosamine-N-acetylmuramyl-(pentapeptide)pyrophosphoryl-undecaprenol N-acetylglucosamine transferase, EC 2.4.1.227
   UDP-N-acetyl-D-glucosamine + Undecaprenyl-diphospho-N-acetylmuramoyl-L-alanyl-D-glutamyl-meso-2,6-diaminopimeloyl-D-alanyl-D-alanine => H+ + Undecaprenyl-diphospho-N-acetylmuramoyl-(N-acetylglucosamine)-L-ala-D-glu-meso-2,6-diaminopimeloyl-D-ala-D-ala + UDP  (cytosol)
   Genes: WP_092723552.1

74. Fatty-acid-CoA thioesterase (tetradecanoate), EC 3.1.2.2
   H2O + Tetradecanoyl-CoA (n-C14:0CoA) => Coenzyme A + H+ + Tetradecanoate (n-C14:0)  (cytosol)
   Genes: WP_092721847.1

75. Fatty-acid-CoA thioesterase (hexadecanoate), EC 3.1.2.22
   H2O + Palmitoyl-CoA (n-C16:0CoA) => Coenzyme A + H+ + Hexadecanoate (n-C16:0)  (cytosol)
   Genes: WP_092721847.1

76. Fatty-acid-CoA ligase (dodecanoate transport via vectoral Co-A coupling)
   ATP [cytosol] + Coenzyme A [cytosol] + Dodecanoate (n-C12:0) [periplasm] + H+ [periplasm] => AMP [cytosol] + Dodecanoyl-CoA (n-C12:0CoA) [cytosol] + H+ [cytosol] + Diphosphate [cytosol]

77. Fatty-acid-CoA ligase (tetradecenoate transport via vectoral Co-A coupling)
   ATP [cytosol] + Coenzyme A [cytosol] + H+ [periplasm] + Tetradecenoate (n-C14:1) [periplasm] => AMP [cytosol] + H+ [cytosol] + Diphosphate [cytosol] + Tetradecenoyl-CoA (n-C14:1CoA) [cytosol]

78. Fatty-acid-CoA ligase (hexadecenoate transport via vectoral Co-A coupling)
   ATP [cytosol] + Coenzyme A [cytosol] + H+ [periplasm] + Hexadecenoate (n-C16:1) [periplasm] => AMP [cytosol] + H+ [cytosol] + Hexadecenoyl-CoA (n-C16:1CoA) [cytosol] + Diphosphate [cytosol]

79. Fatty-acid-CoA thioesterase (hexadecenoate)
   H2O + Hexadecenoyl-CoA (n-C16:1CoA) => Coenzyme A + H+ + Hexadecenoate (n-C16:1)  (cytosol)
   Genes: WP_092721847.1

80. Fatty-acid-CoA ligase (octadecanoate transport via vectoral Co-A coupling)
   ATP [cytosol] + Coenzyme A [cytosol] + H+ [periplasm] + Octadecanoate (n-C18:0) [periplasm] => AMP [cytosol] + H+ [cytosol] + Diphosphate [cytosol] + Stearoyl-CoA (n-C18:0CoA) [cytosol]

81. Fatty-acid-CoA ligase (octadecenoate transport via vectoral Co-A coupling)
   ATP [cytosol] + Coenzyme A [cytosol] + H+ [periplasm] + Octadecenoate (n-C18:1) [periplasm] => AMP [cytosol] + H+ [cytosol] + Octadecenoyl-CoA (n-C18:1CoA) [cytosol] + Diphosphate [cytosol]

82. Glucosamine-1-phosphate N-acetyltransferase, EC 2.3.1.157
   Acetyl-CoA + D-Glucosamine 1-phosphate => N-Acetyl-D-glucosamine 1-phosphate + Coenzyme A + H+  (cytosol)
   Genes: WP_092725951.1

83. UDP-N-acetylglucosamine diphosphorylase, EC 2.7.7.23
   N-Acetyl-D-glucosamine 1-phosphate + H+ + UTP => Diphosphate + UDP-N-acetyl-D-glucosamine  (cytosol)
   Genes: WP_092725951.1

84. UDP-N-acetylglucosamine 1-carboxyvinyltransferase, EC 2.5.1.7
   Phosphoenolpyruvate + UDP-N-acetyl-D-glucosamine => Phosphate + UDP-N-acetyl-3-O-(1-carboxyvinyl)-D-glucosamine  (cytosol)
   Genes: WP_092726778.1

85. UDP-N-acetylenolpyruvoylglucosamine reductase, EC 1.3.1.98
   H+ + Nicotinamide adenine dinucleotide phosphate - reduced + UDP-N-acetyl-3-O-(1-carboxyvinyl)-D-glucosamine => Nicotinamide adenine dinucleotide phosphate + UDP-N-acetylmuramate  (cytosol)
   Genes: WP_092721417.1

86. UDP-N-acetylmuramoyl-L-alanine synthetase, EC 6.3.2.8
   L-Alanine + ATP + UDP-N-acetylmuramate => ADP + H+ + Phosphate + UDP-N-acetylmuramoyl-L-alanine  (cytosol)
   Genes: WP_092721235.1 or WP_092723661.1

87. UDP-N-acetylmuramoyl-L-alanyl-D-glutamate synthetase, EC 6.3.2.9
   ATP + D-Glutamate + UDP-N-acetylmuramoyl-L-alanine => ADP + H+ + Phosphate + UDP-N-acetylmuramoyl-L-alanyl-D-glutamate  (cytosol)
   Genes: WP_092723553.1

88. UDP-N-acetylmuramoyl-L-alanyl-D-glutamyl-meso-2,6-diaminopimelate synthetase, EC 6.3.2.13
   Meso-2,6-Diaminoheptanedioate + ATP + UDP-N-acetylmuramoyl-L-alanyl-D-glutamate => ADP + H+ + Phosphate + UDP-N-acetylmuramoyl-L-alanyl-D-gamma-glutamyl-meso-2,6-diaminopimelate  (cytosol)
   Genes: WP_092723555.1

89. Alpha-D-glucose cytidylyltransferase, EC 2.7.7.33
   CTP + D-Glucose 1-phosphate + H+ <=> Diphosphate + CDP-glucose  (cytosol)
   Genes: WP_092723605.1

90. CDP glucose 4 6 dehydratase, EC 4.2.1.45
   CDP-glucose => H2O + CDP-4-dehydro-6-deoxy-D-glucose  (cytosol)

91. CDP 4 dehydro 6 deoxyglucose reductase
   H+ + Nicotinamide adenine dinucleotide - reduced + CDP-4-dehydro-6-deoxy-D-glucose => H2O + Nicotinamide adenine dinucleotide + CDP-4-dehydro-3-6-dideoxy-D-glucose  (cytosol)

92. CDP abequose synthase
   H+ + Nicotinamide adenine dinucleotide - reduced + CDP-4-dehydro-3-6-dideoxy-D-glucose => Nicotinamide adenine dinucleotide + CDP-abequose  (cytosol)

93. Abequosyl transferase
   CDP-abequose + Undecaprenyl diphosphate galactose-rhamnose-mannose => CDP + H+ + Undecaprenyl diphosphate galactose-rhamnose-mannose-abequose  (cytosol)

94. O-antigen Acetyl-Transferase
   Acetyl-CoA + Undecaprenyl diphosphate galactose-rhamnose-mannose-abequose => Coenzyme A + Undecaprenyl diphosphate galactose-rhamnose-mannose-abequose-acetyl  (cytosol)

95. Glucose-1-phosphate thymidylyltransferase, EC 2.7.7.24
   DTTP + D-Glucose 1-phosphate + H+ => DTDPglucose + Diphosphate  (cytosol)
   Genes: WP_092723605.1 or WP_092726054.1

96. DTDPglucose 4,6-dehydratase, EC 4.2.1.46
   DTDPglucose => DTDP-4-dehydro-6-deoxy-D-glucose + H2O  (cytosol)
   Genes: WP_092723604.1 or WP_092726060.1

97. DTDP-4-dehydrorhamnose 3,5-epimerase, EC 5.1.3.13
   DTDP-4-dehydro-6-deoxy-D-glucose => DTDP-4-dehydro-6-deoxy-L-mannose  (cytosol)
   Genes: WP_092726058.1

98. DTDP-4-dehydrorhamnose reductase, EC 1.1.1.133
   DTDP-4-dehydro-6-deoxy-L-mannose + H+ + Nicotinamide adenine dinucleotide phosphate - reduced => DTDP-L-rhamnose + Nicotinamide adenine dinucleotide phosphate  (cytosol)
   Genes: WP_092721575.1

99. Rhamnosyl transferase
   DTDP-L-rhamnose + Undecaprenyl diphosphate galactose => DTDP + H+ + Undecaprenyl diphosphate galactose-rhamnose  (cytosol)

100. Mannosyl transferase
   GDP-D-mannose + Undecaprenyl diphosphate galactose-rhamnose => GDP + H+ + Undecaprenyl diphosphate galactose-rhamnose-mannose  (cytosol)

101. UTP-glucose-1-phosphate uridylyltransferase (irreversible), EC 2.7.7.9
   D-Glucose 1-phosphate + H+ + UTP => Diphosphate + UDPglucose  (cytosol)
   Genes: WP_092722132.1

102. UDPglucose 6-dehydrogenase, EC 1.1.1.22
   H2O + 2 Nicotinamide adenine dinucleotide + UDPglucose => 3 H+ + 2 Nicotinamide adenine dinucleotide - reduced + UDP-D-glucuronate  (cytosol)
   Genes: WP_092721577.1

103. Glutamine-fructose-6-phosphate transaminase, EC 2.6.1.16
   D-Fructose 6-phosphate + L-Glutamine => D-Glucosamine 6-phosphate + L-Glutamate  (cytosol)
   Genes: WP_092726982.1

104. Phosphoglucosamine mutase, EC 5.4.2.10
   D-Glucosamine 1-phosphate <=> D-Glucosamine 6-phosphate  (cytosol)

105. Glutamate racemase, EC 5.1.1.3
   D-Glutamate <=> L-Glutamate  (cytosol)
   Genes: WP_092723340.1

106. Myo-inositol 1-phosphatase, EC 3.1.3.25
   H2O + 1D-myo-Inositol 1-phosphate => Myo-Inositol + Phosphate  (cytosol)
   Genes: WP_092725618.1

107. Undecaprenyl-diphosphatase
   H2O + Undecaprenyl diphosphate => H+ + Phosphate + Undecaprenyl phosphate  (cytosol)
   Genes: WP_092723738.1

108. Undecaprenol-phosphate galactosephosphotransferase
   2 H+ + Undecaprenyl phosphate + UDPgalactose => UMP + Undecaprenyl diphosphate galactose  (cytosol)

109. Undecaprenyl phosphate 4-amino-4-deoxy L-arabinose synthase
   Undecaprenyl phosphate + Uridine 5''-diphospho-{beta}-4-deoxy-4-amino-L-arabinose => Undecaprenyl phosphate-4-amino-4-deoxy-L-arabinose + UDP  (cytosol)
   Genes: WP_092725938.1

110. Undecaprenyl-diphosphatase (periplasm)
   H2O + Undecaprenyl diphosphate => H+ + Phosphate + Undecaprenyl phosphate  (extracellular space)
   Genes: WP_092723738.1

111. GDP-mannose phyrophosphatase, EC 3.6.1.21
   GDP-D-mannose + H2O => GMP + 2 H+ + D-Mannose 1-phosphate  (cytosol)
   Genes: WP_092721317.1

112. Mannose-1-phosphate guanylyltransferase (GDP), EC 2.7.7.22
   GDP + H+ + D-Mannose 1-phosphate => GDP-D-mannose + Phosphate  (cytosol)
   Genes: WP_092722828.1 or WP_092723359.1

Genes: WP_092722340.1, WP_092724187.1, WP_092726260.1, WP_092722102.1, WP_092722255.1, WP_092721419.1, WP_092724255.1, WP_092722130.1, WP_092723542.1, WP_092726241.1, WP_092721847.1, WP_092725951.1, WP_092723605.1, WP_092726054.1, WP_092722132.1, WP_092721317.1, WP_092726982.1, WP_092723340.1, WP_092722828.1, WP_092723359.1, WP_092725618.1, WP_092723554.1, WP_092726058.1, WP_092721575.1, WP_092723604.1, WP_092726060.1, WP_092723555.1, WP_092726778.1, WP_092723552.1, WP_092723553.1, WP_092721235.1, WP_092723661.1, WP_092721417.1, WP_092723738.1, WP_092721577.1, WP_092723646.1, WP_092725938.1

Subsystem: Cell Envelope Biosynthesis